Abscisate biosynthesis in Citrus x clementina

Class: Plant hormone biosynthesis. Proteins placed by automatic annotation (unreviewed entries).

Member: zeaxanthin epoxidase (EC 1.14.15.21). Genes: CICLE_v10027323mg (V4RWH6), CICLE_v10025089mg (V4UIK3)
  all-trans-zeaxanthin + 4 reduced [2Fe-2S]-[ferredoxin] + 2 O2 + 4 H(+) = all-trans-violaxanthin + 4 oxidized [2Fe-2S]-[ferredoxin] + 2 H2O [RHEA:32443]
